IMP biosynthesis via salvage pathway in Furfurilactobacillus siliginis

Class: Purine metabolism. Proteins placed by automatic annotation (unreviewed entries).

Sub-pathway: IMP from hypoxanthine
Step 1 of 1: hypoxanthine phosphoribosyltransferase (EC 2.4.2.8). Genes: IV55_GL000965 (A0A0R2KW18)
  GMP + diphosphate = guanine + 5-phospho-alpha-D-ribose 1-diphosphate [RHEA:25424]
  IMP + diphosphate = hypoxanthine + 5-phospho-alpha-D-ribose 1-diphosphate [RHEA:17973]
